Pentose phosphate pathway in Myroides pelagicus

Class: Carbohydrate degradation. Proteins placed by automatic annotation (unreviewed entries).

Sub-pathway: D-glyceraldehyde 3-phosphate and beta-D-fructose 6-phosphate from D-ribose 5-phosphate and D-xylulose 5-phosphate (non-oxidative stage)
Step 2 of 3: transaldolase (EC 2.2.1.2). Genes: fsa (GJV77_11920, A0A7K1GRC1)
  D-sedoheptulose 7-phosphate + D-glyceraldehyde 3-phosphate = D-erythrose 4-phosphate + beta-D-fructose 6-phosphate [RHEA:17053]
